Regulon: L484_014665 targets
Species: Morus notabilis
Database: PlantRegMap
Method: promoter scan with the factor's binding motif, no further support

Genes with the motif in their promoter (2053):
E3, Flavin-containing, G-type, L484_000016, L484_000021, L484_000031, L484_000051, L484_000057, L484_000058, L484_000059, L484_000069, L484_000073, L484_000076, L484_000085, L484_000093, L484_000096, L484_000117, L484_000131, L484_000132, L484_000134, L484_000140, L484_000146, L484_000153, L484_000168, L484_000181,
L484_000192, L484_000199, L484_000205, L484_000228, L484_000238, L484_000246, L484_000254, L484_000259, L484_000260, L484_000274, L484_000294, L484_000301, L484_000308, L484_000311, L484_000335, L484_000339, L484_000341, L484_000347, L484_000349, L484_000360, L484_000362, L484_000371, L484_000377, L484_000408, L484_000409,
L484_000416, L484_000417, L484_000418, L484_000433, L484_000457, L484_000459, L484_000469, L484_000474, L484_000485, L484_000514, L484_000521, L484_000523, L484_000526, L484_000535, L484_000541, L484_000542, L484_000551, L484_000552, L484_000555, L484_000572, L484_000581, L484_000589, L484_000590, L484_000598, L484_000616,
L484_000618, L484_000635, L484_000642, L484_000649, L484_000670, L484_000692, L484_000705, L484_000710, L484_000722, L484_000738, L484_000744, L484_000749, L484_000769, L484_000787, L484_000804, L484_000812, L484_000820, L484_000825, L484_000830, L484_000831, L484_000841, L484_000842, L484_000844, L484_000862, L484_000865,
L484_000879, L484_000888, L484_000893, L484_000923, L484_000940, L484_000943, L484_000948, L484_000987, L484_001030, L484_001034, L484_001065, L484_001071, L484_001076, L484_001079, L484_001107, L484_001156, L484_001177, L484_001212, L484_001214, L484_001250, L484_001260, L484_001277, L484_001280, L484_001294, L484_001296,
L484_001297, L484_001298, L484_001306, L484_001330, L484_001332, L484_001389, L484_001436, L484_001444, L484_001452, L484_001453, L484_001454, L484_001460, L484_001466, L484_001467, L484_001479, L484_001487, L484_001523, L484_001545, L484_001569, L484_001583, L484_001587, L484_001588, L484_001593, L484_001609, L484_001646,
L484_001669, L484_001680, L484_001688, L484_001694, L484_001714, L484_001742, L484_001744, L484_001752, L484_001811, L484_001812, L484_001820, L484_001841, L484_001868, L484_001890, L484_001895, L484_001943, L484_001946, L484_001995, L484_002004, L484_002005, L484_002008, L484_002043, L484_002047, L484_002050, L484_002057,
L484_002071, L484_002089, L484_002093, L484_002108, L484_002111, L484_002145, L484_002158, L484_002187, L484_002188, L484_002210, L484_002227, L484_002239, L484_002241, L484_002258, L484_002310, L484_002312, L484_002327, L484_002338, L484_002348, L484_002363, L484_002365, L484_002366, L484_002367, L484_002371, L484_002373,
L484_002376, L484_002386, L484_002407, L484_002408, L484_002428, L484_002430, L484_002436, L484_002500, L484_002502, L484_002531, L484_002553, L484_002558, L484_002559, L484_002569, L484_002581, L484_002642, L484_002649, L484_002664, L484_002683, L484_002694, L484_002705, L484_002710, L484_002713, L484_002718, L484_002723,
L484_002737, L484_002762, L484_002771, L484_002783, L484_002793, L484_002815, L484_002824, L484_002828, L484_002836, L484_002941, L484_002977, L484_002978, L484_002987, L484_002993, L484_003007, L484_003014, L484_003028, L484_003031, L484_003035, L484_003043, L484_003045, L484_003073, L484_003083, L484_003085, L484_003087,
L484_003089, L484_003157, L484_003167, L484_003179, L484_003194, L484_003222, L484_003299, L484_003305, L484_003313, L484_003314, L484_003354, L484_003374, L484_003396, L484_003402, L484_003413, L484_003415, L484_003417, L484_003429, L484_003432, L484_003439, L484_003446, L484_003465, L484_003480, L484_003481, L484_003483,
L484_003484, L484_003512, L484_003515, L484_003516, L484_003520, L484_003540, L484_003550, L484_003625, L484_003626, L484_003637, L484_003648, L484_003688, L484_003695, L484_003696, L484_003744, L484_003750, L484_003785, L484_003796, L484_003807, L484_003828, L484_003834, L484_003835, L484_003850, L484_003853, L484_003858,
L484_003868, L484_003885, L484_003903, L484_003912, L484_003931, L484_003934, L484_003943, L484_003961, L484_003967, L484_003978, L484_003983, L484_003988, L484_003990, L484_003994, L484_004011, L484_004024, L484_004037, L484_004082, L484_004085, L484_004086, L484_004095, L484_004096, L484_004114, L484_004125, L484_004133,
L484_004151, L484_004159, L484_004164, L484_004172, L484_004175, L484_004185, L484_004205, L484_004215, L484_004218, L484_004221, L484_004232, L484_004241, L484_004247, L484_004256, L484_004278, L484_004280, L484_004315, L484_004344, L484_004348, L484_004351, L484_004355, L484_004368, L484_004371, L484_004373, L484_004384,
L484_004409, L484_004411, L484_004445, L484_004488, L484_004489, L484_004510, L484_004552, L484_004588, L484_004608, L484_004644, L484_004674, L484_004714, L484_004715, L484_004719, L484_004737, L484_004753, L484_004755, L484_004757, L484_004800, L484_004816, L484_004831, L484_004848, L484_004849, L484_004868, L484_004869,
L484_004891, L484_004901, L484_004903, L484_004910, L484_004911, L484_004927, L484_004933, L484_004937, L484_004960, L484_004984, L484_005003, L484_005016, L484_005043, L484_005046, L484_005051, L484_005105, L484_005121, L484_005133, L484_005134, L484_005146, L484_005156, L484_005157, L484_005186, L484_005207, L484_005208,
L484_005211, L484_005215, L484_005224, L484_005225, L484_005233, L484_005245, L484_005256, L484_005283, L484_005292, L484_005300, L484_005339, L484_005353, L484_005354, L484_005359, L484_005367, L484_005369, L484_005380, L484_005404, L484_005410, L484_005416, L484_005419, L484_005437, L484_005442, L484_005443, L484_005449,
L484_005467, L484_005498, L484_005528, L484_005546, L484_005560, L484_005572, L484_005587, L484_005593, L484_005603, L484_005606, L484_005624, L484_005651, L484_005672, L484_005682, L484_005690, L484_005695, L484_005697, L484_005720, L484_005728, L484_005739, L484_005744, L484_005755, L484_005756, L484_005786, L484_005832,
L484_005850, L484_005856, L484_005901, L484_005935, L484_005982, L484_005986, L484_005991, L484_006018, L484_006044, L484_006052, L484_006080, L484_006081, L484_006096, L484_006100, L484_006121, L484_006123, L484_006124, L484_006146, L484_006170, L484_006186, L484_006198, L484_006234, L484_006240, L484_006244, L484_006267,
L484_006297, L484_006300, L484_006317, L484_006318, L484_006341, L484_006353, L484_006356, L484_006372, L484_006391, L484_006404, L484_006408, L484_006410, L484_006414, L484_006446, L484_006458, L484_006493, L484_006502, L484_006523, L484_006541, L484_006547, L484_006559, L484_006598, L484_006604, L484_006611, L484_006616,
L484_006629, L484_006635, L484_006636, L484_006645, L484_006726, L484_006748, L484_006749, L484_006780, L484_006781, L484_006796, L484_006799, L484_006803, L484_006807, L484_006823, L484_006827, L484_006850, L484_006854, L484_006866, L484_006888, L484_006894, L484_006913, L484_006930, L484_006931, L484_006949, L484_006956,
L484_006963, L484_007012, L484_007015, L484_007017, L484_007029, L484_007034, L484_007054, L484_007059, L484_007063, L484_007073, L484_007088, L484_007090, L484_007121, L484_007126, L484_007128, L484_007157, L484_007172, L484_007190, L484_007192, L484_007193, L484_007194, L484_007203, L484_007206, L484_007211, L484_007215,
L484_007221, L484_007230, L484_007253, L484_007294, L484_007295, L484_007313, L484_007335, L484_007341, L484_007368, L484_007377, L484_007383, L484_007394, L484_007407, L484_007416, L484_007419, L484_007439, L484_007445, L484_007456, L484_007474, L484_007494, L484_007495, L484_007497, L484_007502, L484_007515, L484_007527,
L484_007528, L484_007529, L484_007564, L484_007566, L484_007571, L484_007600, L484_007610, L484_007670, L484_007674, L484_007687, L484_007694, L484_007696, L484_007705, L484_007706, L484_007719, L484_007758, L484_007761, L484_007769, L484_007770, L484_007787, L484_007795, L484_007808, L484_007812, L484_007840, L484_007846,
L484_007873, L484_007874, L484_007894, L484_007924, L484_007933, L484_007938, L484_007946, L484_007967, L484_007976, L484_007987, L484_008004, L484_008028, L484_008059, L484_008069, L484_008127, L484_008143, L484_008160, L484_008170, L484_008191, L484_008213, L484_008230, L484_008233, L484_008240, L484_008249, L484_008256,
L484_008269, L484_008274, L484_008287, L484_008288, L484_008291, L484_008315, L484_008317, L484_008348, L484_008351, L484_008355, L484_008368, L484_008372, L484_008393, L484_008400, L484_008401, L484_008403, L484_008408, L484_008413, L484_008437, L484_008463, L484_008464, L484_008467, L484_008502, L484_008504, L484_008528,
L484_008530, L484_008569, L484_008575, L484_008584, L484_008592, L484_008635, L484_008654, L484_008668, L484_008678, L484_008720, L484_008729, L484_008739, L484_008753, L484_008758, L484_008786, L484_008806, L484_008817, L484_008834, L484_008841, L484_008865, L484_008881, L484_008903, L484_008961, L484_009006, L484_009013,
L484_009021, L484_009044, L484_009045, L484_009077, L484_009088, L484_009129, L484_009136, L484_009178, L484_009182, L484_009185, L484_009188, L484_009193, L484_009202, L484_009211, L484_009246, L484_009250, L484_009264, L484_009265, L484_009267, L484_009268, L484_009280, L484_009313, L484_009315, L484_009335, L484_009336,
L484_009337, L484_009341, L484_009358, L484_009379, L484_009382, L484_009389, L484_009393, L484_009402, L484_009413, L484_009427, L484_009430, L484_009444, L484_009456, L484_009462, L484_009465, L484_009469, L484_009480, L484_009490, L484_009501, L484_009509, L484_009521, L484_009522, L484_009549, L484_009580, L484_009596,
L484_009621, L484_009622, L484_009635, L484_009658, L484_009700, L484_009707, L484_009725, L484_009731, L484_009732, L484_009748, L484_009804, L484_009827, L484_009831, L484_009847, L484_009860, L484_009870, L484_009888, L484_009904, L484_009968, L484_009975, L484_010001, L484_010011, L484_010036, L484_010038, L484_010063,
L484_010065, L484_010072, L484_010077, L484_010092, L484_010096, L484_010139, L484_010223, L484_010246, L484_010264, L484_010285, L484_010288, L484_010296, L484_010303, L484_010313, L484_010314, L484_010318, L484_010320, L484_010373, L484_010382, L484_010389, L484_010407, L484_010417, L484_010433, L484_010440, L484_010466,
L484_010482, L484_010483, L484_010505, L484_010518, L484_010533, L484_010551, L484_010552, L484_010560, L484_010569, L484_010579, L484_010610, L484_010616, L484_010618, L484_010631, L484_010636, L484_010659, L484_010671, L484_010673, L484_010679, L484_010701, L484_010703, L484_010707, L484_010712, L484_010718, L484_010730,
L484_010732, L484_010733, L484_010756, L484_010770, L484_010773, L484_010789, L484_010800, L484_010803, L484_010804, L484_010821, L484_010835, L484_010891, L484_010897, L484_010913, L484_010916, L484_010923, L484_010963, L484_010968, L484_010974, L484_010978, L484_011005, L484_011012, L484_011032, L484_011040, L484_011042,
L484_011083, L484_011095, L484_011096, L484_011105, L484_011122, L484_011159, L484_011166, L484_011167, L484_011170, L484_011172, L484_011181, L484_011221, L484_011235, L484_011265, L484_011266, L484_011270, L484_011308, L484_011318, L484_011344, L484_011345, L484_011357, L484_011368, L484_011373, L484_011421, L484_011424,
L484_011435, L484_011451, L484_011470, L484_011473, L484_011498, L484_011504, L484_011506, L484_011510, L484_011513, L484_011530, L484_011535, L484_011563, L484_011564, L484_011565, L484_011567, L484_011575, L484_011604, L484_011623, L484_011640, L484_011641, L484_011667, L484_011687, L484_011701, L484_011714, L484_011722,
L484_011723, L484_011731, L484_011735, L484_011748, L484_011749, L484_011769, L484_011782, L484_011827, L484_011828, L484_011844, L484_011849, L484_011877, L484_011883, L484_011884, L484_011910, L484_011915, L484_011933, L484_011937, L484_011947, L484_011957, L484_011989, L484_011990, L484_012011, L484_012028, L484_012032,
L484_012071, L484_012081, L484_012131, L484_012134, L484_012147, L484_012150, L484_012175, L484_012195, L484_012210, L484_012251, L484_012270, L484_012272, L484_012288, L484_012329, L484_012346, L484_012359, L484_012365, L484_012368, L484_012379, L484_012382, L484_012402, L484_012419, L484_012428, L484_012450, L484_012460,
L484_012461, L484_012463, L484_012502, L484_012523, L484_012529, L484_012531, L484_012537, L484_012565, L484_012583, L484_012601, L484_012652, L484_012653, L484_012659, L484_012687, L484_012702, L484_012821, L484_012838, L484_012851, L484_012852, L484_012861, L484_012862, L484_012874, L484_012899, L484_012903, L484_012912,
L484_012916, L484_012917, L484_012923, L484_012981, L484_012987, L484_013049, L484_013065, L484_013069, L484_013085, L484_013087, L484_013094, L484_013114, L484_013132, L484_013136, L484_013137, L484_013139, L484_013151, L484_013155, L484_013176, L484_013177, L484_013181, L484_013211, L484_013218, L484_013232, L484_013241,
L484_013249, L484_013256, L484_013262, L484_013276, L484_013287, L484_013312, L484_013333, L484_013348, L484_013394, L484_013398, L484_013418, L484_013421, L484_013429, L484_013431, L484_013435, L484_013466, L484_013467, L484_013489, L484_013493, L484_013508, L484_013521, L484_013543, L484_013553, L484_013565, L484_013578,
L484_013586, L484_013595, L484_013615, L484_013619, L484_013661, L484_013688, L484_013705, L484_013718, L484_013721, L484_013768, L484_013785, L484_013804, L484_013831, L484_013841, L484_013843, L484_013868, L484_013871, L484_013873, L484_013879, L484_013881, L484_013894, L484_013906, L484_013924, L484_013940, L484_013976,
L484_013980, L484_013999, L484_014005, L484_014015, L484_014049, L484_014053, L484_014058, L484_014064, L484_014084, L484_014096, L484_014100, L484_014105, L484_014106, L484_014126, L484_014135, L484_014145, L484_014169, L484_014175, L484_014203, L484_014207, L484_014211, L484_014231, L484_014250, L484_014269, L484_014281,
L484_014292, L484_014323, L484_014332, L484_014339, L484_014344, L484_014378, L484_014380, L484_014396, L484_014418, L484_014427, L484_014429, L484_014439, L484_014477, L484_014486, L484_014498, L484_014513, L484_014516, L484_014517, L484_014520, L484_014538, L484_014560, L484_014569, L484_014589, L484_014602, L484_014608,
L484_014627, L484_014646, L484_014647, L484_014650, L484_014655, L484_014680, L484_014681, L484_014768, L484_014775, L484_014792, L484_014806, L484_014816, L484_014817, L484_014818, L484_014865, L484_014880, L484_014898, L484_014914, L484_014916, L484_014943, L484_014982, L484_015004, L484_015005, L484_015044, L484_015050,
L484_015059, L484_015061, L484_015068, L484_015076, L484_015078, L484_015079, L484_015083, L484_015084, L484_015091, L484_015114, L484_015115, L484_015141, L484_015144, L484_015163, L484_015164, L484_015172, L484_015179, L484_015184, L484_015186, L484_015224, L484_015225, L484_015243, L484_015256, L484_015267, L484_015283,
L484_015290, L484_015309, L484_015320, L484_015351, L484_015382, L484_015420, L484_015424, L484_015428, L484_015429, L484_015451, L484_015498, L484_015520, L484_015540, L484_015559, L484_015560, L484_015584, L484_015611, L484_015613, L484_015619, L484_015621, L484_015641, L484_015659, L484_015669, L484_015680, L484_015690,
L484_015697, L484_015698, L484_015700, L484_015715, L484_015716, L484_015737, L484_015748, L484_015760, L484_015769, L484_015785, L484_015804, L484_015817, L484_015824, L484_015829, L484_015839, L484_015840, L484_015849, L484_015850, L484_015864, L484_015868, L484_015876, L484_015919, L484_015920, L484_015925, L484_015926,
L484_015929, L484_015951, L484_015978, L484_015979, L484_015987, L484_015996, L484_016013, L484_016014, L484_016017, L484_016028, L484_016034, L484_016053, L484_016059, L484_016070, L484_016078, L484_016090, L484_016119, L484_016165, L484_016179, L484_016191, L484_016193, L484_016194, L484_016215, L484_016216, L484_016220,
L484_016238, L484_016278, L484_016292, L484_016293, L484_016306, L484_016316, L484_016325, L484_016332, L484_016381, L484_016393, L484_016394, L484_016423, L484_016425, L484_016429, L484_016437, L484_016439, L484_016441, L484_016453, L484_016454, L484_016455, L484_016463, L484_016465, L484_016467, L484_016476, L484_016477,
L484_016497, L484_016506, L484_016512, L484_016515, L484_016525, L484_016527, L484_016554, L484_016578, L484_016579, L484_016601, L484_016604, L484_016605, L484_016612, L484_016614, L484_016638, L484_016655, L484_016689, L484_016701, L484_016728, L484_016790, L484_016798, L484_016819, L484_016820, L484_016836, L484_016837,
L484_016854, L484_016872, L484_016898, L484_016905, L484_016907, L484_016945, L484_016952, L484_016995, L484_017021, L484_017023, L484_017025, L484_017028, L484_017030, L484_017062, L484_017064, L484_017080, L484_017089, L484_017099, L484_017101, L484_017102, L484_017105, L484_017106, L484_017110, L484_017121, L484_017129,
L484_017135, L484_017138, L484_017146, L484_017152, L484_017156, L484_017157, L484_017176, L484_017182, L484_017204, L484_017212, L484_017244, L484_017256, L484_017283, L484_017286, L484_017302, L484_017315, L484_017330, L484_017335, L484_017347, L484_017353, L484_017377, L484_017398, L484_017405, L484_017474, L484_017480,
L484_017481, L484_017502, L484_017504, L484_017505, L484_017517, L484_017518, L484_017529, L484_017530, L484_017542, L484_017581, L484_017605, L484_017606, L484_017689, L484_017715, L484_017735, L484_017739, L484_017762, L484_017763, L484_017810, L484_017811, L484_017815, L484_017817, L484_017826, L484_017833, L484_017835,
L484_017841, L484_017842, L484_017860, L484_017877, L484_017887, L484_017888, L484_017892, L484_017923, L484_017928, L484_017947, L484_017948, L484_017962, L484_018025, L484_018049, L484_018064, L484_018091, L484_018092, L484_018101, L484_018110, L484_018129, L484_018130, L484_018147, L484_018174, L484_018212, L484_018219,
L484_018234, L484_018254, L484_018277, L484_018295, L484_018297, L484_018343, L484_018393, L484_018398, L484_018447, L484_018468, L484_018480, L484_018516, L484_018534, L484_018547, L484_018559, L484_018567, L484_018574, L484_018598, L484_018621, L484_018630, L484_018653, L484_018673, L484_018694, L484_018724, L484_018730,
L484_018738, L484_018765, L484_018796, L484_018822, L484_018828, L484_018829, L484_018852, L484_018863, L484_018884, L484_018886, L484_018902, L484_018906, L484_018921, L484_018928, L484_018937, L484_018962, L484_018966, L484_018980, L484_018991, L484_019015, L484_019075, L484_019091, L484_019102, L484_019116, L484_019118,
L484_019132, L484_019144, L484_019196, L484_019244, L484_019245, L484_019250, L484_019253, L484_019271, L484_019281, L484_019299, L484_019300, L484_019304, L484_019305, L484_019324, L484_019351, L484_019381, L484_019389, L484_019407, L484_019411, L484_019449, L484_019489, L484_019526, L484_019527, L484_019534, L484_019543,
L484_019574, L484_019575, L484_019588, L484_019608, L484_019609, L484_019641, L484_019649, L484_019660, L484_019676, L484_019689, L484_019705, L484_019727, L484_019737, L484_019742, L484_019768, L484_019770, L484_019779, L484_019798, L484_019808, L484_019827, L484_019854, L484_019865, L484_019869, L484_019876, L484_019900,
L484_019907, L484_019946, L484_019956, L484_019972, L484_019974, L484_019977, L484_019992, L484_020009, L484_020050, L484_020051, L484_020066, L484_020072, L484_020075, L484_020098, L484_020108, L484_020111, L484_020121, L484_020142, L484_020171, L484_020172, L484_020178, L484_020179, L484_020185, L484_020189, L484_020193,
L484_020230, L484_020253, L484_020293, L484_020301, L484_020341, L484_020346, L484_020374, L484_020390, L484_020410, L484_020431, L484_020453, L484_020457, L484_020470, L484_020475, L484_020480, L484_020502, L484_020512, L484_020532, L484_020587, L484_020642, L484_020649, L484_020658, L484_020659, L484_020673, L484_020698,
L484_020745, L484_020781, L484_020812, L484_020813, L484_020824, L484_020832, L484_020852, L484_020886, L484_020897, L484_020899, L484_020945, L484_020954, L484_020967, L484_020974, L484_020981, L484_020984, L484_020999, L484_021022, L484_021025, L484_021053, L484_021061, L484_021068, L484_021069, L484_021110, L484_021111,
L484_021137, L484_021141, L484_021145, L484_021150, L484_021195, L484_021205, L484_021206, L484_021227, L484_021242, L484_021245, L484_021254, L484_021257, L484_021284, L484_021288, L484_021292, L484_021303, L484_021338, L484_021348, L484_021357, L484_021368, L484_021371, L484_021384, L484_021399, L484_021428, L484_021429,
L484_021434, L484_021472, L484_021482, L484_021490, L484_021496, L484_021579, L484_021584, L484_021590, L484_021622, L484_021626, L484_021632, L484_021641, L484_021642, L484_021669, L484_021708, L484_021731, L484_021751, L484_021759, L484_021799, L484_021807, L484_021871, L484_021947, L484_021953, L484_021966, L484_021967,
L484_021968, L484_021981, L484_022004, L484_022021, L484_022029, L484_022037, L484_022073, L484_022081, L484_022100, L484_022104, L484_022110, L484_022144, L484_022145, L484_022185, L484_022204, L484_022221, L484_022222, L484_022228, L484_022247, L484_022268, L484_022295, L484_022297, L484_022301, L484_022318, L484_022319,
L484_022323, L484_022324, L484_022353, L484_022373, L484_022377, L484_022379, L484_022393, L484_022418, L484_022439, L484_022446, L484_022453, L484_022456, L484_022469, L484_022471, L484_022472, L484_022475, L484_022485, L484_022491, L484_022527, L484_022561, L484_022585, L484_022586, L484_022619, L484_022621, L484_022622,
L484_022641, L484_022661, L484_022668, L484_022674, L484_022678, L484_022683, L484_022697, L484_022699, L484_022700, L484_022709, L484_022722, L484_022724, L484_022731, L484_022746, L484_022750, L484_022753, L484_022754, L484_022757, L484_022763, L484_022764, L484_022784, L484_022809, L484_022817, L484_022828, L484_022829,
L484_022834, L484_022860, L484_022864, L484_022892, L484_022919, L484_022952, L484_022971, L484_022972, L484_022984, L484_022991, L484_023044, L484_023050, L484_023081, L484_023082, L484_023088, L484_023090, L484_023103, L484_023106, L484_023120, L484_023149, L484_023177, L484_023201, L484_023202, L484_023206, L484_023208,
L484_023218, L484_023226, L484_023232, L484_023233, L484_023250, L484_023269, L484_023270, L484_023271, L484_023280, L484_023334, L484_023359, L484_023377, L484_023384, L484_023392, L484_023394, L484_023423, L484_023436, L484_023454, L484_023476, L484_023483, L484_023500, L484_023505, L484_023522, L484_023528, L484_023532,
L484_023533, L484_023555, L484_023578, L484_023579, L484_023593, L484_023625, L484_023634, L484_023680, L484_023703, L484_023711, L484_023741, L484_023753, L484_023760, L484_023781, L484_023791, L484_023801, L484_023811, L484_023815, L484_023828, L484_023866, L484_023868, L484_023869, L484_023898, L484_023910, L484_023915,
L484_023923, L484_023924, L484_023925, L484_023929, L484_023932, L484_023938, L484_023965, L484_023988, L484_024009, L484_024020, L484_024028, L484_024044, L484_024051, L484_024058, L484_024079, L484_024081, L484_024097, L484_024122, L484_024131, L484_024136, L484_024143, L484_024150, L484_024155, L484_024171, L484_024185,
L484_024213, L484_024217, L484_024257, L484_024271, L484_024302, L484_024328, L484_024358, L484_024359, L484_024381, L484_024422, L484_024431, L484_024432, L484_024450, L484_024469, L484_024479, L484_024480, L484_024484, L484_024492, L484_024499, L484_024539, L484_024548, L484_024563, L484_024565, L484_024573, L484_024610,
L484_024611, L484_024625, L484_024629, L484_024639, L484_024644, L484_024659, L484_024661, L484_024673, L484_024678, L484_024696, L484_024708, L484_024709, L484_024738, L484_024746, L484_024751, L484_024779, L484_024800, L484_024804, L484_024807, L484_024810, L484_024815, L484_024824, L484_024834, L484_024842, L484_024848,
L484_024858, L484_024893, L484_024905, L484_024911, L484_024914, L484_024924, L484_024938, L484_024940, L484_024945, L484_025007, L484_025019, L484_025030, L484_025040, L484_025047, L484_025106, L484_025133, L484_025144, L484_025150, L484_025156, L484_025174, L484_025175, L484_025189, L484_025191, L484_025225, L484_025234,
L484_025238, L484_025255, L484_025283, L484_025286, L484_025304, L484_025334, L484_025376, L484_025425, L484_025452, L484_025454, L484_025473, L484_025534, L484_025544, L484_025555, L484_025562, L484_025585, L484_025586, L484_025597, L484_025638, L484_025650, L484_025657, L484_025658, L484_025668, L484_025671, L484_025676,
L484_025684, L484_025685, L484_025691, L484_025695, L484_025696, L484_025717, L484_025730, L484_025748, L484_025771, L484_025782, L484_025820, L484_025831, L484_025846, L484_025847, L484_025852, L484_025853, L484_025863, L484_025865, L484_025869, L484_025880, L484_025893, L484_025899, L484_025938, L484_025942, L484_025947,
L484_025972, L484_025973, L484_025985, L484_026018, L484_026026, L484_026038, L484_026049, L484_026050, L484_026053, L484_026054, L484_026060, L484_026066, L484_026094, L484_026117, L484_026126, L484_026161, L484_026171, L484_026183, L484_026201, L484_026218, L484_026238, L484_026252, L484_026274, L484_026301, L484_026309,
L484_026320, L484_026324, L484_026325, L484_026354, L484_026365, L484_026382, L484_026383, L484_026384, L484_026416, L484_026419, L484_026423, L484_026465, L484_026497, L484_026517, L484_026526, L484_026548, L484_026555, L484_026574, L484_026575, L484_026588, L484_026605, L484_026609, L484_026613, L484_026626, L484_026627,
L484_026628, L484_026647, L484_026651, L484_026687, L484_026690, L484_026695, L484_026699, L484_026706, L484_026707, L484_026710, L484_026712, L484_026722, L484_026734, L484_026736, L484_026737, L484_026740, L484_026751, L484_026765, L484_026782, L484_026787, L484_026792, L484_026796, L484_026809, L484_026820, L484_026850,
L484_026858, L484_026879, L484_026887, L484_026891, L484_026905, L484_026908, L484_026911, L484_026953, L484_026972, L484_026978, L484_027000, L484_027017, L484_027019, L484_027033, L484_027041, L484_027043, L484_027044, L484_027050, L484_027071, L484_027086, L484_027091, L484_027093, L484_027097, L484_027102, L484_027106,
L484_027112, L484_027125, L484_027147, L484_027154, L484_027164, L484_027165, L484_027168, L484_027176, L484_027186, L484_027213, L484_027221, L484_027223, L484_027241, L484_027272, L484_027284, L484_027298, L484_027301, L484_027302, L484_027303, L484_027310, L484_027314, L484_027368, L484_027388, L484_027393, L484_027414,
L484_027440, L484_027450, L484_027462, L484_027463, L484_027465, L484_027474, L484_027477, L484_027496, L484_027500, L484_027519, L484_027520, L484_027523, L484_027526, L484_027534, L484_027544, L484_027564, L484_027579, L484_027580, L484_027598, L484_027604, L484_027618, L484_027624, L484_027635, L484_027648, L484_027650,
L484_027652, L484_027670, L484_027695, L484_027701, L484_027702, L484_027718, L484_027751, L484_027764, L484_027777, L484_027780, L484_027786, L484_027798, L484_027812, L484_027827, L484_027849, L484_027875, L484_027895, L484_027952, L484_027958, L484_027974, L484_028051, L484_028056, L484_028072, L484_028085, Mitochondrial,
OTU, Ras-related, Transposon
